A KEGG organism pathway
Organism: Puccinia striiformis f. sp. tritici (wheat yellow rust fungus) (Eukaryotes > Fungi > Basidiomycetes > Pucciniomycetes)
Derived from the reference map by orthology, which does not show that the pathway is active here.

## Interactions and regulation (reference wiring, genes placed by orthology)
- Pst134EA_027944 [NCBP1] binds Pst134EA_019563 [NCBP2] and Pst134EA_030458 [UPF1].
- Pst134EA_016036 [CLP1] binds Pst134EA_009864 [PCF11]/Pst134EA_011577 [PCF11].
- The complex of Pst134EA_019384 [CPSF3] + Pst134EA_000848 [CPSF2] + Pst134EA_011703 [CPSF1] + Pst134EA_006747 [CPSF4] binds the complex of Pst134EA_013424 [PFS2] + Pst134EA_000059 [WDR82]/Pst134EA_000060 [WDR82]/Pst134EA_022545 [WDR82] + Pst134EA_011153 [MPE1]/Pst134EA_031393 [MPE1] + Pst134EA_005562 [PPP1C]/Pst134EA_011285 [PPP1C] + Pst134EA_026725 [SSU72].
- Pst134EA_011596 [NXF] binds Pst134EA_000375 [NXT1_2].
- Pst134EA_004818 [MSI] binds Pst134EA_030331 [PABPC].
- Pst134EA_033036 [ETF1] binds the complex of Pst134EA_030458 [UPF1] + Pst134EA_000858 [UPF2].
- The complex of Pst134EA_030458 [UPF1] + Pst134EA_000858 [UPF2] binds Pst134EA_026843 [ERF3].
- Pst134EA_026843 [ERF3] binds Pst134EA_030331 [PABPC].

## Genes
- Pst134EA_027944: hypothetical protein [K12882]
- Pst134EA_019563: hypothetical protein [K12883]
- Pst134EA_025505: hypothetical protein [K12876]
- Pst134EA_017413: hypothetical protein [K12877]
- Pst134EA_011046: hypothetical protein [K13025; EC 5.6.2.7]
- Pst134EA_002551: hypothetical protein [K14324]
- Pst134EA_005486: hypothetical protein [K14325]
- Pst134EA_018996: hypothetical protein [K12881]
- Pst134EA_007569: hypothetical protein [K18655; EC 5.6.2.7]
- Pst134EA_024285: hypothetical protein [K18723]
- Pst134EA_011596: hypothetical protein [K14284]
- Pst134EA_000375: hypothetical protein [K14285]
- Pst134EA_019188: hypothetical protein [K12812; EC 5.6.2.7]
- Pst134EA_014915: hypothetical protein [K14294]
- Pst134EA_007463: hypothetical protein [K00565; EC 2.1.1.56]
- Pst134EA_013056: hypothetical protein [K14396]
- Pst134EA_007349: hypothetical protein [K14397]
- Pst134EA_002600: hypothetical protein [K14376; EC 2.7.7.19]
- Pst134EA_016036: hypothetical protein [K14399; EC 2.7.1.78]
- Pst134EA_009864: hypothetical protein [K14400]
- Pst134EA_011577: hypothetical protein [K14400]
- Pst134EA_011703: hypothetical protein [K14401]
- Pst134EA_000848: hypothetical protein [K14402]
- Pst134EA_019384: hypothetical protein [K14403; EC 3.1.27.-]
- Pst134EA_006747: hypothetical protein [K14404]
- Pst134EA_011153: hypothetical protein [K15541]
- Pst134EA_031393: uncharacterized protein [K15541]
- Pst134EA_013424: hypothetical protein [K15542]
- Pst134EA_000059: hypothetical protein [K14962]
- Pst134EA_000060: hypothetical protein [K14962]
- Pst134EA_022545: hypothetical protein [K14962]
- Pst134EA_005562: hypothetical protein [K06269; EC 3.1.3.16]
- Pst134EA_011285: hypothetical protein [K06269; EC 3.1.3.16]
- Pst134EA_026725: hypothetical protein [K15544; EC 3.1.3.16]
- Pst134EA_000164: hypothetical protein [K14407]
- Pst134EA_009862: hypothetical protein [K14408]
- Pst134EA_004818: hypothetical protein [K14411]
- Pst134EA_030331: hypothetical protein [K13126]
- Pst134EA_033036: hypothetical protein [K03265]
- Pst134EA_026843: hypothetical protein [K03267]
- Pst134EA_030458: hypothetical protein [K14326; EC 5.6.2.5, 5.6.2.3]
- Pst134EA_000858: hypothetical protein [K14327]
- Pst134EA_027952: hypothetical protein [K04382; EC 3.1.3.16]
- Pst134EA_006848: hypothetical protein [K03456]
- Pst134EA_011563: hypothetical protein [K04354]
- Pst134EA_013183: hypothetical protein [K11584]
- Pst134EA_028919: hypothetical protein [K06965]

This pathway is mRNA surveillance pathway - Puccinia striiformis f. sp. tritici (wheat yellow rust fungus).
KEGG pathway pstr03015
Class: Genetic Information Processing > Translation
